Organism: Chlamydia pneumoniae CWL029, genome GCF_000008745.1 (Chlamydiota); 4 of 27 orthologous groups of one pathway present.

- GspD, Type II/type III secretion systems/type IV pilus secretin GspD/PulD/PilQ/YscC/InvG/EscC/HrcC,GspD/ SctC family (COG1450): CPN_RS03615 (WP_010883340.1, 919 aa), CPN_RS04195 (WP_010883452.1, 754 aa)
- GspE, Type II secretion system/type IV pilus assembly ATPase GspE/PulE/PilB (COG2804): CPN_RS04200 (WP_010883453.1, 496 aa)
- GspF, Type II secretion system/type IV pilus membrane platform protein GspF/PulF/PilC (COG1459): CPN_RS04205 (WP_010883454.1, 391 aa)
- GspO, Type II secretion system/type IV prepilin peptidase GspO/PulO/PilD (COG2165): CPN_RS04210 (WP_010883455.1, 123 aa)
Not found in this genome: EpsS (COG6003), FimT (COG4970), GspC (COG3031), GspL (COG4972), GspM (COG3166), GspN (COG6001), GspO (COG1989), GspS (COG6002), ComE (COG4796), PulJ (COG4795), PilO (COG3167), FimV (COG3170), PilA (COG4969), PilE (COG4968), PilF (COG3063), PilJ (COG6004), PilT (COG2805), PilV (COG4967), PilW (COG4966), PilX (COG4726), PilY1 (COG3419), PilX2 (COG6006), PilY2 (COG6005)

Pathway or system: Type II secretion/Type IV pili.
